A KEGG organism pathway
Organism: Paraburkholderia terrae (Prokaryotes > Bacteria > Betaproteobacteria > Paraburkholderia)
Genes are placed on KEGG's reference pathway by orthology. The organism may not use every step.

Reactions
  L-Leucine <=> 4-Methyl-2-oxopentanoate. L-Leucine + 2-Oxoglutarate <=> 4-Methyl-2-oxopentanoate + L-Glutamate (R01090, EC 2.6.1.42). Catalysed by branched-chain amino acid aminotransferase: C2L65_02295.
  L-Valine <=> 3-Methyl-2-oxobutanoic acid. L-Valine + 2-Oxoglutarate <=> 3-Methyl-2-oxobutanoic acid + L-Glutamate (R01214, EC 2.6.1.42). Catalysed by branched-chain amino acid aminotransferase: C2L65_02295.
  L-Isoleucine <=> (S)-3-Methyl-2-oxopentanoic acid. L-Isoleucine + 2-Oxoglutarate <=> (S)-3-Methyl-2-oxopentanoic acid + L-Glutamate (R02199, EC 2.6.1.42). Catalysed by branched-chain amino acid aminotransferase: C2L65_02295.
  2-(2'-Methylthio)ethylmalic acid <=> 3-(2'-Methylthio)ethylmalic acid (R08620, EC 4.2.1.170). Catalysed by 3-isopropylmalate/(R)-2-methylmalate dehydratase large subunit: leuC (C2L65_28650), leuC (C2L65_37735), C2L65_41350.
  2-Oxo-5-methylthiopentanoic acid <=> Homomethionine. 2-Oxo-5-methylthiopentanoic acid + L-Amino acid <=> Homomethionine + 2-Oxo acid (R08622, EC 2.6.1.-). Catalysed by branched-chain amino acid aminotransferase: C2L65_02295.
  2-(3'-Methylthio)propylmalic acid <=> 3-(3'-Methylthio)propylmalic acid (R08624, EC 4.2.1.170). Catalysed by 3-isopropylmalate/(R)-2-methylmalate dehydratase large subunit: leuC, C2L65_41350.
  2-Oxo-6-methylthiohexanoic acid <=> Dihomomethionine. 2-Oxo-6-methylthiohexanoic acid + L-Amino acid <=> Dihomomethionine + 2-Oxo acid (R08626, EC 2.6.1.-). Catalysed by branched-chain amino acid aminotransferase: C2L65_02295.
  2-(4'-Methylthio)butylmalic acid <=> 3-(4'-Methylthio)butylmalic acid (R08628, EC 4.2.1.170). Catalysed by 3-isopropylmalate/(R)-2-methylmalate dehydratase large subunit: leuC, C2L65_41350.
  2-(5'-Methylthio)pentylmalic acid <=> 3-(5'-Methylthio)pentylmalic acid (R08634, EC 4.2.1.170). Catalysed by 3-isopropylmalate/(R)-2-methylmalate dehydratase large subunit: leuC, C2L65_41350.
  2-(6'-Methylthio)hexylmalic acid <=> 3-(6'-Methylthio)hexylmalic acid (R08641, EC 4.2.1.170). Catalysed by 3-isopropylmalate/(R)-2-methylmalate dehydratase large subunit: leuC, C2L65_41350.
  2-(7'-Methylthio)heptylmalic acid <=> 3-(7'-Methylthio)heptylmalic acid (R08645, EC 4.2.1.170). Catalysed by 3-isopropylmalate/(R)-2-methylmalate dehydratase large subunit: leuC, C2L65_41350.

Compounds on the reference map, across all species
Amino acid; L-Methionine; L-Tryptophan; L-Phenylalanine; Amine; Nitrile; Benzyl-desulfoglucosinolate; 4-Methylthio-2-oxobutanoic acid; Glucotropaeolin; Benzyl thiocyanate; Indole-3-acetaldehyde oxime; 3-Indoleacetonitrile; Benzyl isothiocyanate; Phenylacetothiohydroximate; Glucobrassicin; Glucoerucin; Glucoiberin; Glucoiberverin; Gluconapin; Glucoraphanin; 4-Hydroxyglucobrassicin; 4-Methoxyglucobrassicin; Progoitrin; Sinigrin; Benzylamine; Phenylacetonitrile; Indolylmethylthiohydroximate; Indolylmethyl-desulfoglucosinolate; 2-(2'-Methylthio)ethylmalic acid; 2-Oxo-5-methylthiopentanoic acid; 3-(2'-Methylthio)ethylmalic acid; Homomethionine; 2-(3'-Methylthio)propylmalic acid; 3-(3'-Methylthio)propylmalic acid; 2-Oxo-6-methylthiohexanoic acid; Dihomomethionine; 4-Methylthiobutanaldoxime; 4-Methylthiobutylthiohydroximate; 3-Methylthiopropyl-desulfoglucosinolate; 5-Methylthiopentanaldoxime; 4-Methylthiobutyl-desulfoglucosinolate; desulfo-Glucosinolate; Glucosinolate; Thiohydroximic acid; Allyl isothiocyanate; (E)-Phenylacetaldoxime; S-[(E)-N-Hydroxy(indol-3-yl)acetimidoyl]-L-glutathione; S-[(Z)-N-Hydroxy(phenyl)acetimidoyl]-L-glutathione; (E)-1-(L-Cysteinylglycine-S-yl)-N-hydroxy-2-(1H-indol-3-yl)ethane-1-imine; (Z)-1-(L-Cysteinylglycine-S-yl)-N-hydroxy-2-phenylethane-1-imine; N-(Sulfonatooxy)alkanimidothioate; Epithionitrile; Phenyl-N-(sulfonatooxy)methanimidothioate; N-(Sulfonatooxy)prop-2-enimidothioate; Prop-2-enylthiocyanate; 2-(Thiiran-2-yl)acetonitrile; Isothiocyanate; Thiocyanate; 5-Methylthiopentylthiohydroximate; Aldoxime; S-Glutathione-thiohydroximate; (E)-1-(Glutathione-S-yl)-omega-(methylthio)butylhydroximate; (E)-1-(Glutathione-S-yl)-omega-(methylthio)pentylhydroximate; (E)-1-(L-Cysteinylglycine-S-yl)-N-hydroxy-omega-(methylsulfanyl)butan-1-imine; (E)-1-(L-Cysteinylglycine-S-yl)-N-hydroxy-omega-(methylsulfanyl)pentan-1-imine; S-Cysteinylglycine-thiohydroximate; Sinigrin-6-phosphate; Indolyl-N-(sulfonatooxy)methanimidothioate; 3-Butenylnitrile

The pathway described above: Glucosinolate biosynthesis - Paraburkholderia terrae
KEGG pathway pter00966
Class: Metabolism > Biosynthesis of other secondary metabolites

Glucosinolates are biologically active secondary metabolites found in Brassicaceae (mustard family) and related families.These compounds are genetically variable within plant species and used as natural pesticides, such as against insect herbivores. All glucosinolates share a common structure consisting of a beta-thioglucose moiety, a sulfonated oxime moiety, and a variable aglycone side chain derived from an alpha-amino acid. Genes encoding glucosinolate biosynthetic enzymes have been identified in Arabidopsis thaliana by genetic polymorphisms and loss-of-function mutations. This map shows examples of side chain elongation in methionine-derived glucosinolates and the core pathway for biosynthesis of glucosinolates from amino acids.

Related pathways
  Cysteine and methionine metabolism; Phenylalanine, tyrosine and tryptophan biosynthesis
